A KEGG organism pathway
Organism: Mycolicibacillus parakoreensis (Prokaryotes > Bacteria > Actinomycetota > Mycolicibacillus)
Genes are placed on KEGG's reference pathway by orthology. The organism may not use every step.
Only part of this genome's gene assignments is listed here.

Genes
- MIU77_14675: glutamate decarboxylase [K01580; EC 4.1.1.15]
- MIU77_07005: 3-deoxy-7-phosphoheptulonate synthase class II [K01626; EC 2.5.1.54]
- MIU77_09085: anthranilate synthase component I [K01657; EC 4.1.3.27]
- MIU77_10025: ABC transporter substrate-binding protein [K02035]
- secA2 (MIU77_08465): preprotein translocase subunit SecA [K03070; EC 7.4.2.8]
- secA (MIU77_13845): preprotein translocase subunit SecA [K03070; EC 7.4.2.8]
- secE (MIU77_15270): preprotein translocase subunit SecE [K03073]
- secG (MIU77_09620): preprotein translocase subunit SecG [K03075]
- secY (MIU77_14880): preprotein translocase subunit SecY [K03076]
- ffh (MIU77_12550): signal recognition particle subunit SRP54 [K03106; EC 3.6.5.4]
- ftsY (MIU77_12560): fused signal recognition particle receptor [K03110]
- yajC (MIU77_10040): preprotein translocase subunit YajC [K03210]
- yidC (MIU77_18790): YidC/Oxa1 family membrane protein insertase [K03217]
- crp (MIU77_01580): CRP/FNR family transcriptional regulator, cyclic AMP receptor protein [K10914]
- ribD (MIU77_09690): diaminohydroxyphosphoribosylaminopyrimidine deaminase / 5-amino-6-(5-phosphoribosylamino)uracil reductase [K11752; EC 3.5.4.26, 1.1.1.193]

Name of this pathway: Quorum sensing - Mycolicibacillus parakoreensis
KEGG pathway mpak02024
Class: Cellular Processes > Cellular community - prokaryotes
